EMBL GEMs Dyella jiangningensis SBZ 3 12: Inorganic Ion Transport and Metabolism
Organism: Dyella jiangningensis SBZ 3 12
35 reactions and 35 genes.
The model file names no subsystems; reactions are grouped by the subsystem or pathway that their identifiers have in BiGG, VMH, KEGG or MetaCyc, so a group may be only a fragment of its pathway.

- Arsenate + 2 Reduced glutathione -> Arsenite + Oxidized glutathione + H2O in the cytosol. Arsenate reductase (EC 1.20.4.1), encoded by WP_038617320.1.
- Calcium [cytosol] + H+ [periplasm] -> H+ [cytosol] + Calcium [periplasm]. Calcium (Ca+2) transport out via proton antiport (periplasm), encoded by WP_081804420.1.
- Calcium [cytosol] + Sodium [periplasm] <-> Sodium [cytosol] + Calcium [periplasm]. Calcium / sodium antiporter (1:1), encoded by WP_038617072.1.
- H+ [cytosol] + 2 Chloride [periplasm] -> 2 Chloride [cytosol] + H+ [periplasm]. Chloride transport out via proton antiport (2:1) (periplasm), encoded by WP_051595722.1.
- Co2+ [cytosol] + H+ [periplasm] -> H+ [cytosol] + Co2+ [periplasm]. Cobalt (Co+2) transport out via proton antiport (periplasm), encoded by WP_038619303.1.
- 4 Cu+ + 4 H+ + O2 -> 4 Cu2+ + 2 H2O in the periplasm. Cuprous Oxidase (Cu+1) (EC 1.16.3), encoded by WP_038616573.1 or WP_038618281.1 or WP_051595678.1 or WP_081804594.1.
- Cu2+ [periplasm] -> Cu2+ [cytosol]. Copper transport in via permease (no H+), no gene assigned.
- ATP [cytosol] + H2O [cytosol] + Fe2+ [periplasm] -> ADP [cytosol] + Fe2+ [cytosol] + H+ [cytosol] + Phosphate [cytosol]. Iron (II) transport via ABC system (periplasm), encoded by WP_038623228.1.
- Fe2+ [periplasm] + H+ [periplasm] -> Fe2+ [cytosol] + H+ [cytosol]. Iron (II) transport in via proton symport (periplasm), encoded by WP_081804339.1.
- ATP [cytosol] + H2O [cytosol] + Fe-enterobactin [periplasm] -> ADP [cytosol] + Fe-enterobactin [cytosol] + H+ [cytosol] + Phosphate [cytosol]. Fe-enterobactin transport via ABC system (periplasm) (EC 3.6.3.34), no gene assigned.
- FADH2 + 2 Fe-enterobactin -> 2 Enterochelin + FAD + 2 Fe2+ + 2 H+ in the cytosol. Fe-enterobactin reduction (Fe(III)-unloading), no gene assigned.
- Enterochelin [periplasm] + H+ [periplasm] -> H+ [cytosol] + Enterochelin [extracellular space]. Enterochelin transport (secretion periplasm), encoded by WP_038623222.1 or WP_081804569.1.
- 4 Fe2+ + 4 H+ + O2 -> 4 Fe3+ + 2 H2O in the periplasm. Ferroxidase (EC 1.16.3.1), encoded by WP_038616573.1 or WP_038618281.1 or WP_051595678.1 or WP_081804594.1.
- ATP [cytosol] + H2O [cytosol] + Magnesium [periplasm] -> ADP [cytosol] + H+ [cytosol] + Magnesium [cytosol] + Phosphate [cytosol]. Magnesium (Mg+2) ABC transporter (ubtake, periplasm) (EC 3.6.3.2), encoded by WP_038619055.1 or WP_038621785.1 or WP_038623914.1.
- Mn2+ [cytosol] + H+ [periplasm] -> H+ [cytosol] + Mn2+ [periplasm]. Manganese (Mn+2) transport out via proton antiport (periplasm), encoded by WP_038619303.1.
- ATP [cytosol] + H2O [cytosol] + Molybdate [periplasm] -> ADP [cytosol] + H+ [cytosol] + Molybdate [cytosol] + Phosphate [cytosol]. Molybdate transport via ABC system (periplasm) (EC 3.6.3.29), encoded by WP_038619134.1 and WP_038619137.1 and WP_038619147.1 and WP_051595408.1.
- Sodium [cytosol] + H+ [periplasm] -> H+ [cytosol] + Sodium [periplasm]. Sodium transport out via proton antiport (cytoplasm to periplasm), encoded by WP_038616188.1 or WP_038622298.1 or WP_038623077.1 or WP_038623809.1 or WP_081804420.1.
- Ammonium [periplasm] <-> Ammonium [cytosol]. Ammonia reversible transport (periplasm), encoded by WP_038615804.1 (can also be spontaneous).
- Nitric oxide [periplasm] <-> Nitric oxide [cytosol]. NO transport (diffusion), spontaneous (no gene).
- O2 [periplasm] <-> O2 [cytosol]. O2 transport via diffusion (periplasm), spontaneous (no gene).
- H+ [periplasm] + Phosphate [periplasm] <-> H+ [cytosol] + Phosphate [cytosol]. Phosphate reversible transport via symport (periplasm), encoded by WP_038624533.1.
- ATP [cytosol] + H2O [cytosol] + Phosphate [periplasm] -> ADP [cytosol] + H+ [cytosol] + 2 Phosphate [cytosol]. Phosphate transport via ABC system (uptake, periplasm) (EC 3.6.3.27), encoded by WP_038619459.1 and WP_038619462.1 and WP_038619465.1 and WP_081804569.1.
- ATP [cytosol] + H2O [cytosol] + Salmochelin-S4-Fe-III [periplasm] -> ADP [cytosol] + H+ [cytosol] + Phosphate [cytosol] + Salmochelin-S4-Fe-III [cytosol]. Salmochelin S4 Fe III transport via ABC system periplasm, no gene assigned.
- FADH2 + 2 Salmochelin-S4-Fe-III -> FAD + 2 Fe2+ + 2 H+ + 2 Salmochelin-S4 in the cytosol. Salmochelin S4 Fe III reduction Fe III unloading, no gene assigned.
- H+ [periplasm] + Salmochelin-S4 [periplasm] -> H+ [cytosol] + Salmochelin-S4 [extracellular space]. Salmochelin S4 transport secretion periplasm, no gene assigned.
- ATP [cytosol] + H2O [cytosol] + Sulfate [periplasm] -> ADP [cytosol] + H+ [cytosol] + Phosphate [cytosol] + Sulfate [cytosol]. Sulfate transport via ABC system (periplasm) (EC 3.6.3.25), encoded by WP_038619134.1 and WP_038619137.1 and WP_038619147.1 and WP_051595408.1.
- ATP [cytosol] + H2O [cytosol] + Thiosulfate [periplasm] -> ADP [cytosol] + H+ [cytosol] + Phosphate [cytosol] + Thiosulfate [cytosol]. Thiosulfate transport via ABC system (periplasm) (EC 3.6.3.25), encoded by WP_038619134.1 and WP_038619137.1 and WP_038619147.1 and WP_051595408.1.
- Zinc [cytosol] + H+ [periplasm] -> H+ [cytosol] + Zinc [periplasm]. Zinc (Zn+2) transport out via proton antiport (periplasm), encoded by WP_038619303.1.
- Cadmium [cytosol] + H+ [periplasm] -> H+ [cytosol] + Cadmium [periplasm]. Cadmium (Cd+2) transport out via proton antiport (periplasm), encoded by WP_038619303.1.
- Cadmium [periplasm] -> Cadmium [cytosol]. Cadmium (+2) transport in via permease (no H+), no gene assigned.
- ATP [cytosol] + H2O [cytosol] + Potassium [periplasm] -> ADP [cytosol] + H+ [cytosol] + Potassium [cytosol] + Phosphate [cytosol]. Potassium ABC transporter (periplasm) (EC 3.6.3.12), encoded by WP_038621137.1 and WP_038621141.1 and WP_038621143.1.
- Potassium [cytosol] + H+ [periplasm] -> H+ [cytosol] + Potassium [periplasm]. Potassium transport out via proton antiport (periplasm), encoded by WP_038616188.1 or WP_038618909.1 or WP_038621837.1 or WP_081804420.1.
- H+ [periplasm] + Potassium [periplasm] -> H+ [cytosol] + Potassium [cytosol]. Potassium transport in via proton symport (periplasm), encoded by WP_038624570.1.
- Nickel [cytosol] + H+ [periplasm] -> H+ [cytosol] + Nickel [periplasm]. Nickle (Ni+2) transport out via proton antiport (periplasm), encoded by WP_038619303.1.
- ATP [cytosol] + H2O [cytosol] + Nickel [periplasm] -> ADP [cytosol] + H+ [cytosol] + Nickel [cytosol] + Phosphate [cytosol]. Nickel transport via ABC system (uptake, periplasm) (EC 3.6.3.24), encoded by WP_038621785.1.